MapMan bin: Cell wall organisation > pectin > rhamnogalacturonan II > biosynthesis
Species: Ananas comosus
Database: MapMan bin assignment (PLAZA 5.0)
Identifier: 21.3.3.1
Parent bin: Cell wall organisation > pectin > rhamnogalacturonan II
Child terms with annotated genes: Cell wall organisation > pectin > rhamnogalacturonan II > biosynthesis > 2-keto-3-deoxymanno-octulosonic acid (KDO) biosynthesis (3)

Cell wall organisation > pectin > rhamnogalacturonan II > biosynthesis > 2-keto-3-deoxymanno-octulosonic acid (KDO) biosynthesis (3):
Aco003420, LOC109712009, LOC109722375
